Transport reactions in the metabolic network seed_Seed227377_1 of Coxiella burnetii (strain RSA 493 / Nine Mile phase I)

- Mercury (Hg+2) ABC transporter (rxn10343): ATP [cytoplasm] + Hg(2+) [cytoplasm] + H2O [cytoplasm] => ADP [cytoplasm] + Hg(2+) [extracellular region] + H(+) [cytoplasm] + phosphate [cytoplasm]. Genes: peg.1434
- hydrogenase (ubiquinone-8: 2 protons) (rxn10118): 2 H(+) (translocated) [cytoplasm] + H2 [cytoplasm] + ubiquinone-8 [cytoplasm] => 2 H(+) (translocated) [extracellular region] + ubiquinol-8 [cytoplasm]. Genes: peg.917 or peg.207. EC 1.18.99.1
- TRANS-RXNBWI-115637.ce.maizeexp.ILE_ILE (rxn05244): H(+) (translocated) [extracellular region] + L-isoleucine [extracellular region] <=> H(+) (translocated) [cytoplasm] + L-isoleucine [cytoplasm]
- TRANS-RXN-187.ce (rxn05206): K(+) [extracellular region] <=> K(+) [cytoplasm]. Genes: peg.1532
- D-methionine transport via ABC system (rxn05183): D-methionine [extracellular region] + ATP [cytoplasm] + H2O [cytoplasm] => ADP [cytoplasm] + D-methionine [cytoplasm] + H(+) [cytoplasm] + phosphate [cytoplasm]. Genes: peg.101 and peg.102 and peg.103. EC 7.4.2.11
- L-methionine R-oxide transport via ABC system (rxn05614): ATP [cytoplasm] + L methionine R oxide [extracellular region] + H2O [cytoplasm] => ADP [cytoplasm] + H(+) [cytoplasm] + L methionine R oxide [cytoplasm] + phosphate [cytoplasm]. Genes: peg.101 and peg.102 and peg.103
- nonpolar-amino-acid-transporting ATPase (rxn05219): ATP [cytoplasm] + L-methionine [extracellular region] + H2O [cytoplasm] => ADP [cytoplasm] + H(+) [cytoplasm] + L-methionine [cytoplasm] + phosphate [cytoplasm]. Genes: peg.101 and peg.102 and peg.103. EC 7.4.2.11
- ATP phosphohydrolase (Mg2+-importing) (rxn10571): ATP [cytoplasm] + Mg(2+) [extracellular region] + H2O [cytoplasm] => ADP [cytoplasm] + H(+) [cytoplasm] + Mg(2+) [cytoplasm] + phosphate [cytoplasm]. EC 7.2.2.14
- ABC-type manganese permease complex (rxn05149): ATP [cytoplasm] + Mn(2+) [extracellular region] + H2O [cytoplasm] => ADP [cytoplasm] + H(+) [cytoplasm] + Mn(2+) [cytoplasm] + phosphate [cytoplasm]. EC 7.2.2.5
- TRANS-RXNBWI-115525.ce.maizeexp.NA+_NA+ (rxn05209): H(+) (translocated) [extracellular region] + Na(+) [cytoplasm] <=> H(+) (translocated) [cytoplasm] + Na(+) [extracellular region]. Genes: peg.1197
- NADH dehydrogenase (ubiquinone-8 & 3.5 protons) (rxn10122): 7 H(+) (translocated) [extracellular region] + 2 ubiquinol-8 [cytoplasm] + 2 NAD(+) [cytoplasm] <=> 7 H(+) (translocated) [cytoplasm] + 2 NADH [cytoplasm] + 2 ubiquinone-8 [cytoplasm] + 2 H(+) [cytoplasm]. Genes: peg.1362 and peg.1363 and peg.1364 and peg.1365 and peg.1366 and peg.1367 and peg.1368 and peg.1369 and peg.1370 and peg.1371 and peg.1372 and peg.1373 and peg.1374 and peg.1375. EC 1.6.5.3
- TRANS-RXNAVI-26568.ce (rxn05468): O2 [extracellular region] <=> O2 [cytoplasm]
- phosphate-transporting ATPase (rxn05145): ADP [cytoplasm] + H(+) [cytoplasm] + 2 phosphate [cytoplasm] <=> ATP [cytoplasm] + phosphate [extracellular region] + H2O [cytoplasm]. EC 7.3.2.1
- Inorganic phosphate transporter (rxn05312): H(+) (translocated) [cytoplasm] + phosphate [cytoplasm] => H(+) (translocated) [extracellular region] + phosphate [extracellular region]. Genes: peg.14
- sulfate transport in via proton symport (rxn05651): H(+) (translocated) [extracellular region] + sulfate [extracellular region] <=> H(+) (translocated) [cytoplasm] + sulfate [cytoplasm]
- spermidine transport via ABC system (rxn05175): spermidine [extracellular region] + ATP [cytoplasm] + H2O [cytoplasm] => ADP [cytoplasm] + spermidine [cytoplasm] + H(+) [cytoplasm] + phosphate [cytoplasm]. EC 7.6.2.11
- NAD(P) transhydrogenase (rxn10125): 2 H(+) (translocated) [extracellular region] + NADH [cytoplasm] + NADP(+) [cytoplasm] <=> 2 H(+) (translocated) [cytoplasm] + NAD(+) [cytoplasm] + NADPH [cytoplasm]. Genes: peg.1874 and peg.1875 and peg.1876. EC 1.6.1.1
- TRANS-RXNBWI-115637.ce.maizeexp.VAL_VAL (rxn05669): H(+) (translocated) [extracellular region] + L-valine [extracellular region] <=> H(+) (translocated) [cytoplasm] + L-valine [cytoplasm]
- D-xylose transport in via proton symport (rxn05671): H(+) (translocated) [extracellular region] + D-xylose [extracellular region] <=> H(+) (translocated) [cytoplasm] + D-xylose [cytoplasm]. Genes: peg.332
- ZN2t4 (rxn05315): H(+) (translocated) [extracellular region] + Zn(2+) [cytoplasm] + K(+) [extracellular region] <=> H(+) (translocated) [cytoplasm] + Zn(2+) [extracellular region] + K(+) [cytoplasm]. Genes: peg.337
- Trimetaphosphate transport in via proton symport (rxn05722): H(+) (translocated) [extracellular region] + thiamine phosphate [extracellular region] <=> H(+) (translocated) [cytoplasm] + thiamine phosphate [cytoplasm]
- Lead (Pb+2) ABC transporter (rxn10344): Pb(2+) [cytoplasm] + ATP [cytoplasm] + H2O [cytoplasm] => ADP [cytoplasm] + Pb(2+) [extracellular region] + H(+) [cytoplasm] + phosphate [cytoplasm]. Genes: peg.1434. EC 7.2.2
- D-galactose transport in via proton symport (rxn05566): H(+) (translocated) [extracellular region] + D-galactose [extracellular region] <=> H(+) (translocated) [cytoplasm] + D-galactose [cytoplasm]. Genes: peg.253
- TRANS-RXNBWI-115637.ce.maizeexp.HIS_HIS (rxn05299): H(+) (translocated) [extracellular region] + L-histidine [extracellular region] <=> H(+) (translocated) [cytoplasm] + L-histidine [cytoplasm]
- TRANS-RXN4LZ-7041.ce (rxn05667): urea [extracellular region] <=> urea [cytoplasm]
- coupling factors (F0, F1 and CF1) (rxn10042): 4 H(+) (translocated) [extracellular region] + ADP [cytoplasm] + H(+) [cytoplasm] + phosphate [cytoplasm] <=> 4 H(+) (translocated) [cytoplasm] + ATP [cytoplasm] + H2O [cytoplasm]. Genes: peg.1858 and peg.1859 and peg.1860 and peg.1861 and peg.1862 and peg.1863 and peg.1864 and peg.1865 and peg.1866. EC 7.1.2.2
- D-glucose transport in via proton symport (rxn05573): H(+) (translocated) [extracellular region] + D-glucose [extracellular region] <=> H(+) (translocated) [cytoplasm] + D-glucose [cytoplasm]. Genes: peg.253
- L-methionine S-oxide transport via ABC system (rxn05613): L-methionine S-oxide [extracellular region] + ATP [cytoplasm] + H2O [cytoplasm] => ADP [cytoplasm] + L-methionine S-oxide [cytoplasm] + H(+) [cytoplasm] + phosphate [cytoplasm]. Genes: peg.101 and peg.102 and peg.103
- TRANS-RXNBWI-115637.ce.maizeexp.LEU_LEU (rxn05243): H(+) (translocated) [extracellular region] + L-leucine [extracellular region] <=> H(+) (translocated) [cytoplasm] + L-leucine [cytoplasm]
- cytochrome oxidase bd (menaquinol-8: 2 protons) (rxn10806): 4 H(+) (translocated) [cytoplasm] + 2 menaquinol-8 [cytoplasm] + O2 [cytoplasm] => 4 H(+) (translocated) [extracellular region] + 2 menaquinone-8 [cytoplasm] + 2 H2O [cytoplasm]. Genes: peg.1332 or (peg.2061 and peg.207) or (peg.917 and peg.918) or (peg.984 and peg.985 and peg.986)
- ATP phosphohydrolase (polar-amino-acid-importing) (rxn05154): ATP [cytoplasm] + L-arginine [extracellular region] + H2O [cytoplasm] => ADP [cytoplasm] + H(+) [cytoplasm] + L-arginine [cytoplasm] + phosphate [cytoplasm]. Genes: peg.462. EC 7.4.2.1
- calcium transport via ABC system (rxn10447): Ca(2+) [extracellular region] + ATP [cytoplasm] + H2O [cytoplasm] => ADP [cytoplasm] + Ca(2+) [cytoplasm] + H(+) [cytoplasm] + phosphate [cytoplasm]. EC 3.6.3.8
- Cadmium-translocating P-type ATPase (rxn05516): ATP [cytoplasm] + Cd(2+) [cytoplasm] + H2O [cytoplasm] => ADP [cytoplasm] + H(+) [cytoplasm] + Cd(2+) [extracellular region] + phosphate [cytoplasm]. Genes: peg.1434. EC 7.2.2.21
- cadminum transport out via antiport (rxn05517): H(+) (translocated) [extracellular region] + Cd(2+) [cytoplasm] + K(+) [extracellular region] <=> H(+) (translocated) [cytoplasm] + Cd(2+) [extracellular region] + K(+) [cytoplasm]. Genes: peg.337
- TRANS-RXN-139.ce (rxn10473): chloride [extracellular region] <=> chloride [cytoplasm]
- CO2 transporter via diffusion (rxn05467): CO2 [extracellular region] <=> CO2 [cytoplasm]
- RXNBWI-115367.ce (rxn05166): ATP [cytoplasm] + Co(2+) [extracellular region] + H2O [cytoplasm] => ADP [cytoplasm] + H(+) [cytoplasm] + Co(2+) [cytoplasm] + phosphate [cytoplasm]
- Copper-transporting ATPase (rxn05528): ATP [cytoplasm] + Cu(2+) [cytoplasm] + H2O [cytoplasm] => ADP [cytoplasm] + H(+) [cytoplasm] + Cu(2+) [extracellular region] + phosphate [cytoplasm]. Genes: peg.1434. EC 7.2.2.9
- Copper transport via ABC system (rxn10481): ATP [cytoplasm] + Cu(2+) [extracellular region] + H2O [cytoplasm] => ADP [cytoplasm] + H(+) [cytoplasm] + Cu(2+) [cytoplasm] + phosphate [cytoplasm]. Genes: peg.1434. EC 3.6.3.4
- cytochrome oxidase bo3 (ubiquinol-8: 2.5 protons) (rxn10113): 5 H(+) (translocated) [cytoplasm] + 2 ubiquinol-8 [cytoplasm] + O2 [cytoplasm] => 5 H(+) (translocated) [extracellular region] + 2 ubiquinone-8 [cytoplasm] + 2 H2O [cytoplasm]. Genes: peg.1332 or (peg.2061 and peg.207) or (peg.917 and peg.918) or (peg.984 and peg.985 and peg.986)
- Dipeptide transport via ABC system (gly-pro-L) (rxn05538): ATP [cytoplasm] + Gly pro L [extracellular region] + H2O [cytoplasm] => ADP [cytoplasm] + H(+) [cytoplasm] + Gly pro L [cytoplasm] + phosphate [cytoplasm]
- TRANS-RXNBWI-115401.ce.maizeexp.OH_OH (rxn05319): H2O [cytoplasm] => H2O [extracellular region]
- iron (II) transport via ABC system (rxn05555): ATP [cytoplasm] + Fe(2+) [extracellular region] + H2O [cytoplasm] => ADP [cytoplasm] + Fe(2+) [cytoplasm] + H(+) [cytoplasm] + phosphate [cytoplasm]. Genes: peg.1690
- ATP phosphohydrolase (ferric-ion-transporting) (rxn05195): ATP [cytoplasm] + Fe(3+) [extracellular region] + H2O [cytoplasm] => ADP [cytoplasm] + Fe(3+) [cytoplasm] + H(+) [cytoplasm] + phosphate [cytoplasm]. EC 7.2.2.7
- folate transport via proton simport (rxn05255): H(+) (translocated) [extracellular region] + folate [extracellular region] <=> H(+) (translocated) [cytoplasm] + folate [cytoplasm]
